# Lysine biosynthesis - Enterococcus thailandicus
KEGG pathway eth00300
Organism: Enterococcus thailandicus (Prokaryotes > Bacteria > Bacilli > Enterococcus)
The steps and any description are KEGG's general ones. This genome's genes are matched to them by orthology.
Class: Metabolism > Amino acid metabolism

Reactions
N-Succinyl-LL-2,6-diaminoheptanedioate => LL-2,6-Diaminoheptanedioate. N-Succinyl-LL-2,6-diaminoheptanedioate + H2O <=> Succinate + LL-2,6-Diaminoheptanedioate (R02734, EC 3.5.1.18). Catalysed by succinyl-diaminopimelate desuccinylase: CK496_02590, CK496_04295.
meso-2,6-Diaminoheptanedioate => UDP-N-acetylmuramoyl-L-alanyl-gamma-D-glutamyl-meso-2,6-diaminopimelate. ATP + UDP-N-acetylmuramoyl-L-alanyl-D-glutamate + meso-2,6-Diaminoheptanedioate <=> ADP + Orthophosphate + UDP-N-acetylmuramoyl-L-alanyl-gamma-D-glutamyl-meso-2,6-diaminopimelate (R02788, EC 6.3.2.13). Catalysed by UDP-N-acetylmuramoyl-L-alanyl-D-glutamate--2,6-diaminopimelate ligase: CK496_11385.
UDP-N-acetylmuramoyl-L-alanyl-gamma-D-glutamyl-meso-2,6-diaminopimelate => UDP-N-acetylmuramoyl-L-alanyl-D-glutamyl-6-carboxy-L-lysyl-D-alanyl-D-alanine. ATP + UDP-N-acetylmuramoyl-L-alanyl-gamma-D-glutamyl-meso-2,6-diaminopimelate + D-Alanyl-D-alanine <=> ADP + Orthophosphate + UDP-N-acetylmuramoyl-L-alanyl-D-glutamyl-6-carboxy-L-lysyl-D-alanyl-D-alanine (R04617, EC 6.3.2.10). Catalysed by UDP-N-acetylmuramoyl-tripeptide--D-alanyl-D-alanine ligase: CK496_00880.
